Prephenate biosynthesis in Grimontia marina

Class: Metabolic intermediate biosynthesis. Proteins placed by automatic annotation (unreviewed entries).

Sub-pathway: prephenate from chorismate
Step 1 of 1: chorismate mutase (EC 5.4.99.5); prephenate dehydrogenase (EC 1.3.1.12). Genes: tyrA (GMA8713_00614, A0A128EVD6)
  chorismate = prephenate [RHEA:13897]
  prephenate + NAD(+) = 3-(4-hydroxyphenyl)pyruvate + CO2 + NADH [RHEA:13869]
Step 1 of 1: chorismate mutase (EC 5.4.99.5); prephenate dehydratase (EC 4.2.1.51). Genes: pheA (GMA8713_00613, A0A128EVD8)
  chorismate = prephenate [RHEA:13897]
  prephenate + H(+) = 3-phenylpyruvate + CO2 + H2O [RHEA:21648]
